L-arginine biosynthesis in Microbacterium mitrae

Class: Amino-acid biosynthesis. Proteins placed by automatic annotation (unreviewed entries).

Sub-pathway: N(2)-acetyl-L-ornithine from L-glutamate
Step 1 of 4: amino-acid N-acetyltransferase (EC 2.3.1.1); glutamate N-acetyltransferase (EC 2.3.1.35). Genes: argJ (FVP60_08450, A0A5C8HQ34)
  L-glutamate + acetyl-CoA = N-acetyl-L-glutamate + CoA + H(+) [RHEA:24292]
  N(2)-acetyl-L-ornithine + L-glutamate = N-acetyl-L-glutamate + L-ornithine [RHEA:15349]
Step 2 of 4: acetylglutamate kinase (EC 2.7.2.8). Genes: argB (FVP60_08455, A0A5C8HPF6)
  N-acetyl-L-glutamate + ATP = N-acetyl-L-glutamyl 5-phosphate + ADP [RHEA:14629]
Step 3 of 4: N-acetyl-gamma-glutamyl-phosphate reductase (EC 1.2.1.38). Genes: argC (FVP60_08445, A0A5C8HNU4)
  N-acetyl-L-glutamate 5-semialdehyde + phosphate + NADP(+) = N-acetyl-L-glutamyl 5-phosphate + NADPH + H(+) [RHEA:21588]

Sub-pathway: carbamoyl phosphate from bicarbonate
Step 1 of 1: carbamoyl-phosphate synthase (glutamine-hydrolyzing) (EC 6.3.5.5). Genes: carA (FVP60_00580, A0A5C8HR84)
  hydrogencarbonate + L-glutamine + 2 ATP + H2O = carbamoyl phosphate + L-glutamate + 2 ADP + phosphate + 2 H(+) [RHEA:18633]
  L-glutamine + H2O = L-glutamate + NH4(+) [RHEA:15889]
Step 1 of 1: carbamoyl-phosphate synthase (glutamine-hydrolyzing) (EC 6.3.5.5); carbamoyl-phosphate synthase (ammonia) (EC 6.3.4.16). Genes: carB (FVP60_00585, A0A5C8HNG9)
  hydrogencarbonate + L-glutamine + 2 ATP + H2O = carbamoyl phosphate + L-glutamate + 2 ADP + phosphate + 2 H(+) [RHEA:18633]
  hydrogencarbonate + NH4(+) + 2 ATP = carbamoyl phosphate + 2 ADP + phosphate + 2 H(+) [RHEA:18029]

Sub-pathway: L-arginine from L-ornithine and carbamoyl phosphate
Step 2 of 3: argininosuccinate synthase (EC 6.3.4.5). Genes: argG (FVP60_12670, A0A5C8HLT4)
  L-citrulline + L-aspartate + ATP = 2-(N(omega)-L-arginino)succinate + AMP + diphosphate + H(+) [RHEA:10932]
Step 3 of 3: argininosuccinate lyase (EC 4.3.2.1). Genes: argH (FVP60_08470, A0A5C8HPZ1)
  2-(N(omega)-L-arginino)succinate = fumarate + L-arginine [RHEA:24020]

Not placed at a step:
Other members. Genes: argH (FVP60_01925, A0A5C8HQX0)
